allantoin degradation to ureidoglycolate I (urea producing)

Organism: Zea mays CML103
Source: MaizeGDB_E2P2_CML103 E2P2 pathway table (computationally predicted pathway/genome database)

Reactions in order:
1. (S)-(+)-allantoin + H2O => H+ + allantoate (EC 3.5.2.5; ALLANTOINASE-RXN)
   enzyme: allantoinase, encoded by Zm00021ab138220, Zm00021ab441790
2. H2O + allantoate => (S)-ureidoglycolate + urea (EC 3.5.3.4; ALLANTOICASE-RXN)
   no enzyme is linked to this step in the database

Genes (2): Zm00021ab138220, Zm00021ab441790

Identifier: PWY-5697
Pathway class: Allantoin Degradation
Evidence in the reference record: computational

Summary (from the reference record of this pathway):
Many organisms that degrade (S)-(+)-allantoin do so with the concomitant production of urea. There are two steps in which urea can form during allantoin degradation, and the first of them is the conversion of allantoate to (S)-ureidoglycolate (other organisms can perform this conversion with production of ammonia, see allantoin degradation to ureidoglycolate II (ammonia producing)). The enzyme responsible for this reaction is allantoicase, also known as allantoate amidinohydrolase. The urea that is formed is usually broken down to ammonia, either directly, by the enzyme urease, or in two steps, via the intermediate urea-1-carboxylate (see Urea Degradation).
